NADH dehydrogenase in Candidatus Paracaedibacteraceae bacterium Lake Konstanz

Genome GCA_014896945.1 (Alphaproteobacteria); 15 of 15 orthologous groups present.

- NuoB, NADH:ubiquinone oxidoreductase 20 kD subunit (chain B) or related Fe-S oxidoreductase (COG0377; EC 7.1.1.2): CPBP_00621 (QOL19850.1, 181 aa)
- NuoD, NADH:ubiquinone oxidoreductase 49 kD subunit (chain D) (COG0649; EC 7.1.1.2): CPBP_00619 (QOL19848.1, 389 aa)
- NuoK, NADH:ubiquinone oxidoreductase subunit 11 or 4L (chain K) (COG0713; EC 7.1.1.2): CPBP_00611 (QOL19840.1, 101 aa)
- NuoA, NADH:ubiquinone oxidoreductase subunit 3 (chain A) (COG0838; EC 7.1.1.2): CPBP_00622 (QOL19851.1, 119 aa)
- NuoJ, NADH:ubiquinone oxidoreductase subunit 6 (chain J) (COG0839; EC 7.1.1.2): CPBP_00612 (QOL19841.1, 196 aa)
- NuoC, NADH:ubiquinone oxidoreductase 27 kD subunit (chain C) (COG0852; EC 7.1.1.2): CPBP_00620 (QOL19849.1, 199 aa)
- NuoH, NADH:ubiquinone oxidoreductase subunit 1 (chain H) (COG1005; EC 7.1.1.2): CPBP_00614 (QOL19843.1, 335 aa)
- NuoN, NADH:ubiquinone oxidoreductase subunit 2 (chain N) (COG1007; EC 7.1.1.2): CPBP_00608 (QOL19837.1, 492 aa)
- NuoM, NADH:ubiquinone oxidoreductase subunit 4 (chain M) (COG1008; EC 7.1.1.2): CPBP_00609 (QOL19838.1, 490 aa)
- NuoL, Membrane H+-translocase/NADH:ubiquinone oxidoreductase subunit 5 (chain L)/Multisubunit Na+/H+ antiporter, MnhA subunit (COG1009; EC 7.1.1.2): CPBP_00610 (QOL19839.1, 641 aa)
- NuoG, NADH dehydrogenase/NADH:ubiquinone oxidoreductase 75 kD subunit (chain G) (COG1034; EC 7.1.1.2): CPBP_00615 (QOL19844.1, 683 aa)
- NuoI, Formate hydrogenlyase subunit 6/NADH:ubiquinone oxidoreductase 23 kD subunit (chain I) (COG1143; EC 7.1.1.2): CPBP_00613 (QOL19842.1, 160 aa)
- NuoF, NADH:ubiquinone oxidoreductase, NADH-binding 51 kD subunit (chain F) (COG1894; EC 7.1.1.2): CPBP_00617 (QOL19846.1, 423 aa)
- NuoE, NADH:ubiquinone oxidoreductase 24 kD subunit (chain E) (COG1905; EC 7.1.1.2): CPBP_00618 (QOL19847.1, 184 aa)
- NDUFA12, NADH:ubiquinone oxidoreductase NDUFA12 subunit (Leigh syndrome) (COG3761): CPBP_00582 (QOL19813.1, 109 aa)
